Cytoskeleton organisation > microtubular network > Kinesin microtubule-based motor protein activities > motor protein (Kinesin-4)
Actinidia chinensis, MapMan bin assignment (PLAZA 5.0)

Identifier: 20.1.3.3
Parent bin: Cytoskeleton organisation > microtubular network > Kinesin microtubule-based motor protein activities

Genes assigned to this bin (4):
Actinidia01088, Actinidia10275, Actinidia19242, Actinidia22652
